EMBL GEMs Methylomarinum vadi IT 4: Fatty Acid Degradation
Organism: Methylomarinum vadi IT 4
3 reactions and 2 genes.
The model file names no subsystems; reactions are grouped by the subsystem or pathway that their identifiers have in BiGG, VMH, KEGG or MetaCyc, so a group may be only a fragment of its pathway.

- Crotonoyl-CoA + H+ + NADH → Butanoyl-CoA + NAD+ in the cytosol. Acyl-CoA dehydrogenase (butanoyl-CoA) (EC 1.3.99.2), encoded by WP_031434672.1.
- H+ + Trans-Hex-2-enoyl-CoA + NADH → Hexanoyl-CoA (n-C6:0CoA) + NAD+ in the cytosol. Acyl-CoA dehydrogenase (hexanoyl-CoA) (EC 1.3.1.44), encoded by WP_031434672.1.
- ATP + CoA + Tetradecanoate (n-C14:0) → AMP + Diphosphate + Tetradecanoyl-CoA (n-C14:0CoA) in the cytosol. Fatty acid  CoA ligase  tetradecanoate, encoded by WP_031433422.1.

Genes: WP_031434672.1, WP_031433422.1